Organism: Polymorphospora rubra. Proteins placed by automatic annotation (unreviewed entries).

Sub-pathway: L-glutamate 5-semialdehyde from L-glutamate
Step 1 of 2: glutamate 5-kinase (EC 2.7.2.11). Genes: proB (Prubr_16540, A0A810MYG3)
  L-glutamate + ATP = L-glutamyl 5-phosphate + ADP [RHEA:14877]
Step 2 of 2: glutamate-5-semialdehyde dehydrogenase (EC 1.2.1.41). Genes: proA_1 (Prubr_16550, A0A810MVQ5), proA_2 (Prubr_44560, A0A810N7Q5)
  L-glutamate 5-semialdehyde + phosphate + NADP(+) = L-glutamyl 5-phosphate + NADPH + H(+) [RHEA:19541]

Sub-pathway: L-proline from L-glutamate 5-semialdehyde
Step 1 of 1: pyrroline-5-carboxylate reductase (EC 1.5.1.2). Genes: proC (Prubr_04420, A0A810MQS7)
  L-proline + NADP(+) = (S)-1-pyrroline-5-carboxylate + NADPH + 2 H(+) [RHEA:14109]
  L-proline + NAD(+) = (S)-1-pyrroline-5-carboxylate + NADH + 2 H(+) [RHEA:14105]

Not placed at a step:
Other members. Genes: rocD (Prubr_36110, A0A810N146), Prubr_57430 (A0A810N5C8)

Pathway: L-proline biosynthesis (amino-acid biosynthesis) in Polymorphospora rubra.
